Monobactam biosynthesis - Pasteurellaceae bacterium NI1060
KEGG pathway pban00261
Organism: Pasteurellaceae bacterium NI1060 (Prokaryotes > Bacteria > other Gammaproteobacteria > unclassified Pasteurellaceae)
Projected from a reference pathway through KEGG orthologs, so not all of it need apply to this organism.
Only part of this genome's gene assignments is listed here.
Class: Metabolism > Biosynthesis of other secondary metabolites

[Reactions]
* L-Aspartate => 4-Phospho-L-aspartate. ATP + L-Aspartate <=> ADP + 4-Phospho-L-aspartate (R00480, EC 2.7.2.4). Catalysed by aspartate kinase: AC062_0112; bifunctional aspartokinase / homoserine dehydrogenase 1: AC062_0497.
* Pyruvate + L-Aspartate 4-semialdehyde => (2S,4S)-4-Hydroxy-2,3,4,5-tetrahydrodipicolinate. L-Aspartate 4-semialdehyde + Pyruvate <=> (2S,4S)-4-Hydroxy-2,3,4,5-tetrahydrodipicolinate + H2O (R10147, EC 4.3.3.7). Catalysed by 4-hydroxy-tetrahydrodipicolinate synthase: AC062_0558.
* (2S,4S)-4-Hydroxy-2,3,4,5-tetrahydrodipicolinate => 2,3,4,5-Tetrahydrodipicolinate. 2,3,4,5-Tetrahydrodipicolinate + NAD+ + H2O <=> (2S,4S)-4-Hydroxy-2,3,4,5-tetrahydrodipicolinate + NADH + H+ (R04198, EC 1.17.1.8). Catalysed by 4-hydroxy-tetrahydrodipicolinate reductase: AC062_2437.
* (2S,4S)-4-Hydroxy-2,3,4,5-tetrahydrodipicolinate => 2,3,4,5-Tetrahydrodipicolinate. 2,3,4,5-Tetrahydrodipicolinate + NADP+ + H2O <=> (2S,4S)-4-Hydroxy-2,3,4,5-tetrahydrodipicolinate + NADPH + H+ (R04199, EC 1.17.1.8). Catalysed by 4-hydroxy-tetrahydrodipicolinate reductase: AC062_2437.

[Other genes on the map]
* AC062_0813: aspartate-semialdehyde dehydrogenase [K00133; EC 1.2.1.11]
